Organism: Pisum sativum
Source: MapMan bin assignment (PLAZA 5.0)

Genes assigned to this bin (1):
- Psat4g140160

MapMan bin: Cell cycle organisation > mitosis and meiosis > metaphase to anaphase transition > Anaphase-Promoting Complex/Cyclosome (APC/C)-dependent ubiquitination > APC/C E3 ubiquitin protein ligase complex > arc lamp subcomplex > component APC6
Identifier: 13.3.3.1.1.2.2
Parent bin: Cell cycle organisation > mitosis and meiosis > metaphase to anaphase transition > Anaphase-Promoting Complex/Cyclosome (APC/C)-dependent ubiquitination > APC/C E3 ubiquitin protein ligase complex > arc lamp subcomplex
